AGORA2 Acidobacterium ailaaui PMMR2: Tyrosine metabolism
Organism: Acidobacterium ailaaui PMMR2
6 reactions and 10 genes.

reaction | equation | compartment | EC | gene rule | PMID
prephenate dehydrogenase | NAD+ + Prephenate -> 3-(4-hydroxyphenyl)pyruvate + CO2 + NADH | cytosol | 1.3.1.12 | N655_RS0103930 | -
4-Hydroxyphenylpyruvate:Oxygen Oxidoreductase | 3-(4-hydroxyphenyl)pyruvate + O2 -> CO2 + homogentisate | cytosol | 1.13.11.27 | N655_RS0112560 | -
Tyrosine Transaminase | 2-Oxoglutarate + L-tyrosine <-> 3-(4-hydroxyphenyl)pyruvate + L-glutamate | cytosol | 2.6.1.1, 2.6.1.5, 2.6.1.57, 2.6.1.9 | (N655_RS0116275 or N655_RS0104140 or N655_RS0106150 or N655_RS17475 or N655_RS0114875) or (unknown gene and N655_RS0106180) | -
PrephenateNADP+ oxidoreductase(decarboxylating) | NADP+ + Prephenate -> 3-(4-hydroxyphenyl)pyruvate + CO2 + NADPH | cytosol | 1.3.1.13 | N655_RS0103930 | -
L-Tyrosine Carboxy-Lyase | H+ + L-tyrosine -> CO2 + Tyramine | cytosol | 4.1.1.25, 4.1.1.28 | N655_RS0111125 | -
Tyramine:Oxygen Oxidoreductase (Deaminating) (Flavin-Containing) (Cytosol) | H2O + O2 + Tyramine -> (4-hydroxyphenyl)acetaldehyde + Hydrogen peroxide + Ammonium | cytosol | 1.4.3.21, 1.4.3.4, 1.4.9.2, 1.4.99.4 | N655_RS0106815 | -